# Protein modification > glycosylation > N-linked glycosylation > complex N-glycan maturation > N-acetylglucosaminyltransferase (GnT-II)

Organism: Citrus clementina
Source: MapMan bin assignment (PLAZA 5.0)

Genes assigned to this bin (1):
- LOC18052197 (alpha-1,6-mannosyl-glycoprotein 2-beta-N-acetylglucosaminyltransferase)

Identifier: 18.1.1.6.6
Parent bin: Protein modification > glycosylation > N-linked glycosylation > complex N-glycan maturation
